Organism: Eucalyptus grandis
Source: MapMan bin assignment (PLAZA 5.0)

Helicase component eIF4A3 (1):
- LOC104421593 (eukaryotic initiation factor 4A-3)

Component Magoh (1):
LOC104441364

Component Y14 (1):
- LOC104421496 (RNA-binding protein Y14)

Component CASC3 (1):
LOC104449858

MapMan bin: Protein biosynthesis > mRNA quality control > Exon Junction complex (EJC) > core components
Identifier: 17.3.1.1
Parent bin: Protein biosynthesis > mRNA quality control > Exon Junction complex (EJC)
Child terms with annotated genes: Protein biosynthesis > mRNA quality control > Exon Junction complex (EJC) > core components > helicase component eIF4A3 (1); Protein biosynthesis > mRNA quality control > Exon Junction complex (EJC) > core components > component Magoh (1); Protein biosynthesis > mRNA quality control > Exon Junction complex (EJC) > core components > component Y14 (1); Protein biosynthesis > mRNA quality control > Exon Junction complex (EJC) > core components > component CASC3 (1)
